L-isoleucine biosynthesis in Brevibacillus brevis NBRC 100599

Class: Amino-acid biosynthesis. Proteins placed by automatic annotation (unreviewed entries).

Sub-pathway: 2-oxobutanoate from L-threonine
Step 1 of 1: threonine ammonia-lyase (EC 4.3.1.19). Genes: ilvA (BBR47_09940, C0Z614)
  L-threonine = 2-oxobutanoate + NH4(+) [RHEA:22108]

Sub-pathway: 2-oxobutanoate from pyruvate
Step 1 of 3: (R)-citramalate synthase (EC 2.3.3.21). Genes: BBR47_43820 (C0ZI85)
  pyruvate + acetyl-CoA + H2O = (3R)-citramalate + CoA + H(+) [RHEA:19045]

Sub-pathway: L-isoleucine from 2-oxobutanoate
Step 1 of 4: acetolactate synthase (EC 2.2.1.6). Genes: ilvB (BBR47_16180, C0Z9C5), ilvH (BBR47_16190, C0Z9C6)
  2 pyruvate + H(+) = (2S)-2-acetolactate + CO2 [RHEA:25249]
Step 3 of 4: dihydroxy-acid dehydratase (EC 4.2.1.9). Genes: ilvD (BBR47_42770, C0ZHY0)
  (2R)-2,3-dihydroxy-3-methylbutanoate = 3-methyl-2-oxobutanoate + H2O [RHEA:24809]
  (2R,3R)-2,3-dihydroxy-3-methylpentanoate = (S)-3-methyl-2-oxopentanoate + H2O [RHEA:27694]
Step 4 of 4: branched-chain-amino-acid transaminase (EC 2.6.1.42). Genes: ilvE (BBR47_15810, C0Z988)
  L-isoleucine + 2-oxoglutarate = (S)-3-methyl-2-oxopentanoate + L-glutamate [RHEA:24801]
  L-valine + 2-oxoglutarate = 3-methyl-2-oxobutanoate + L-glutamate [RHEA:24813]
  L-leucine + 2-oxoglutarate = 4-methyl-2-oxopentanoate + L-glutamate [RHEA:18321]
